Tricarboxylic acid cycle in Methanococcus vannielii SB

Class: Carbohydrate metabolism. Proteins placed by automatic annotation (unreviewed entries).

Sub-pathway: succinate from succinyl-CoA (ligase route)
Step 1 of 1: succinate--CoA ligase (ADP-forming) (EC 6.2.1.5); succinate--CoA ligase (GDP-forming) (EC 6.2.1.4). Genes: sucD (Mevan_0157, A6UNJ6)
  succinate + ATP + CoA = succinyl-CoA + ADP + phosphate [RHEA:17661]
  GTP + succinate + CoA = succinyl-CoA + GDP + phosphate [RHEA:22120]
